A KEGG organism pathway
Organism: Terrisporobacter hibernicus (Prokaryotes > Bacteria > Clostridia > Terrisporobacter)
Derived from the reference map by orthology, which does not show that the pathway is active here.
Only part of this genome's gene assignments is listed here.

Interactions and regulation (reference wiring, genes placed by orthology):
Key: -> activation, -| inhibition, => induced expression, =| repressed expression, --- binding, -+- dissociation, ..> indirect effect, -/- lost interaction, ... state change.
JW646_03545 [cheA] -> JW646_03540 [cheB]; JW646_07705 [cheV] (phosphorylation)
JW646_03540 [cheB] -> JW646_08070 [mcp]/JW646_12685 [mcp] (demethylation, inhibition)
JW646_08070 [mcp]/JW646_12685 [mcp] -> JW646_03545 [cheA]
JW646_03530 [cheD] -> JW646_08070 [mcp]/JW646_12685 [mcp]
JW646_03520 [cheR] -> JW646_08070 [mcp]/JW646_12685 [mcp] (methylation, inhibition)
fliG ..> JW646_03620 [motA]
D-Ribose -> rbsB/JW646_00070 [rbsB]

Genes:
JW646_03520: protein-glutamate O-methyltransferase CheR [K00575; EC 2.1.1.80]
fliG (JW646_03655): flagellar motor switch protein FliG [K02410]
JW646_03620: motility protein A [K02556]
JW646_08070: HAMP domain-containing protein [K03406]
JW646_12685: HAMP domain-containing protein [K03406]
JW646_03545: chemotaxis protein CheA [K03407; EC 2.7.13.3]
JW646_03530: chemotaxis protein CheD [K03411; EC 3.5.1.44]
JW646_03540: chemotaxis response regulator protein-glutamate methylesterase [K03412; EC 3.1.1.61, 3.5.1.44]
JW646_07705: chemotaxis protein [K03415]
JW646_00070: sugar ABC transporter substrate-binding protein [K10439]
rbsB (JW646_13725): ribose ABC transporter substrate-binding protein RbsB [K10439]

This pathway is Bacterial chemotaxis - Terrisporobacter hibernicus.
KEGG pathway tem02030
Class: Cellular Processes > Cell motility

Chemotaxis is the process by which cells sense chemical gradients in their environment and then move towards more favorable conditions. In chemotaxis, events at the receptors control autophosphorylation of the CheA histidine kinase, and the phosphohistidine is the substrate for the response regulator CheY, which catalyzes the transfer of the phosphoryl group to a conserved aspartate. The resulting CheY-P can interact with the switch mechanism in the motor. This interaction causes a change in behavior, such as in direction or speed of rotation of flagella.
